Glycolysis in Micromonospora narathiwatensis

Class: Carbohydrate degradation. Proteins placed by automatic annotation (unreviewed entries).

Sub-pathway: D-glyceraldehyde 3-phosphate and glycerone phosphate from D-glucose
Step 2 of 4: glucose-6-phosphate isomerase (EC 5.3.1.9). Genes: pgi (GA0070621_1823, A0A1A8ZHQ0), pgi (GA0070621_2982, A0A1A8ZV48)
  alpha-D-glucose 6-phosphate = beta-D-fructose 6-phosphate [RHEA:11816]
Step 3 of 4: diphosphate--fructose-6-phosphate 1-phosphotransferase (EC 2.7.1.90). Genes: pfp (GA0070621_3171, A0A1A8ZX40)
  beta-D-fructose 6-phosphate + diphosphate = beta-D-fructose 1,6-bisphosphate + phosphate + H(+) [RHEA:13613]
Step 4 of 4: fructose-bisphosphate aldolase (EC 4.1.2.13). Genes: GA0070621_4899 (A0A1A9AC26)
  beta-D-fructose 1,6-bisphosphate = D-glyceraldehyde 3-phosphate + dihydroxyacetone phosphate [RHEA:14729]

Sub-pathway: D-glyceraldehyde 3-phosphate from glycerone phosphate
Step 1 of 1: triose-phosphate isomerase (EC 5.3.1.1). Genes: tpiA (GA0070621_2988, A0A1A8ZV56)
  D-glyceraldehyde 3-phosphate = dihydroxyacetone phosphate [RHEA:18585]

Sub-pathway: pyruvate from D-glyceraldehyde 3-phosphate
Step 2 of 5: phosphoglycerate kinase (EC 2.7.2.3). Genes: pgk (GA0070621_2989, A0A1A8ZV79)
  (2R)-3-phosphoglycerate + ATP = (2R)-3-phospho-glyceroyl phosphate + ADP [RHEA:14801]
Step 3 of 5: phosphoglycerate mutase (2,3-diphosphoglycerate-dependent) (EC 5.4.2.11); phosphoglycerate mutase (2,3-diphosphoglycerate-independent) (EC 5.4.2.12). Genes: gpmA (GA0070621_4278, A0A1A9A783)
  (2R)-2-phosphoglycerate = (2R)-3-phosphoglycerate [RHEA:15901]
Step 4 of 5: phosphopyruvate hydratase (EC 4.2.1.11). Genes: eno (GA0070621_5581, A0A1A9AET8)
  (2R)-2-phosphoglycerate = phosphoenolpyruvate + H2O [RHEA:10164]
Step 5 of 5: pyruvate kinase (EC 2.7.1.40). Genes: GA0070621_3049 (A0A1A8ZVQ9)
  pyruvate + ATP = phosphoenolpyruvate + ADP + H(+) [RHEA:18157]
